Lysine biosynthesis - Pyrenophora tritici-repentis
KEGG pathway ptrr00300
Organism: Pyrenophora tritici-repentis (Eukaryotes > Fungi > Ascomycetes > Dothideomycetes)
Projected from a reference pathway through KEGG orthologs, so not all of it need apply to this organism.
Class: Metabolism > Amino acid metabolism

[Lysine biosynthesis, AAA pathway, 2-oxoglutarate => 2-aminoadipate => lysine (module M00030, complete in this genome)]
Step 1: 2-Oxoglutarate + Acetyl-CoA => (R)-2-Hydroxybutane-1,2,4-tricarboxylate. Acetyl-CoA + H2O + 2-Oxoglutarate <=> (R)-2-Hydroxybutane-1,2,4-tricarboxylate + CoA (R00271, EC 2.3.3.14). Catalysed by homocitrate synthase: PtrM4_036810 (6347463).
Step 2: (R)-2-Hydroxybutane-1,2,4-tricarboxylate <=> (Z)-But-1-ene-1,2,4-tricarboxylate. (R)-2-Hydroxybutane-1,2,4-tricarboxylate <=> (Z)-But-1-ene-1,2,4-tricarboxylate + H2O (R03444, EC 4.2.1.-). Catalysed by homoaconitase: PtrM4_088320 (6342643).
Step 3: (Z)-But-1-ene-1,2,4-tricarboxylate <=> Homoisocitrate. Homoisocitrate <=> (Z)-But-1-ene-1,2,4-tricarboxylate + H2O (R04371, EC 4.2.1.36). Catalysed by homoaconitate hydratase: PtrM4_095890 (6341958).
Step 4: Homoisocitrate <=> 2-Oxoadipate. Homoisocitrate + NAD+ <=> 2-Oxoadipate + CO2 + NADH + H+ (R01934, EC 1.1.1.87). Catalysed by homoisocitrate dehydrogenase: PtrM4_046160 (6350425).
Step 5: 2-Oxoadipate <=> L-2-Aminoadipate. L-2-Aminoadipate + 2-Oxoglutarate <=> 2-Oxoadipate + L-Glutamate (R01939, EC 2.6.1.39). Catalysed by aromatic amino acid aminotransferase I / 2-aminoadipate transaminase: PtrM4_141250 (6345839), PtrM4_056030 (6350080).
Step 6: L-2-Aminoadipate => L-2-Aminoadipate adenylate. L-2-Aminoadipate + ATP <=> L-2-Aminoadipate adenylate + Diphosphate (R03098, EC 1.2.1.95). Catalysed by L-2-aminoadipate reductase: PtrM4_108130 (6343897).
Step 7: L-2-Aminoadipate adenylate => alpha-Aminoadipoyl-S-acyl enzyme. L-2-Aminoadipate adenylate + Holo-Lys2 <=> alpha-Aminoadipoyl-S-acyl enzyme + AMP (R04863, EC 1.2.1.95). Catalysed by L-2-aminoadipate reductase: PtrM4_108130.
Step 8: alpha-Aminoadipoyl-S-acyl enzyme => L-2-Aminoadipate 6-semialdehyde. alpha-Aminoadipoyl-S-acyl enzyme + NADPH + H+ <=> L-2-Aminoadipate 6-semialdehyde + Holo-Lys2 + NADP+ (R04390, EC 1.2.1.95). Catalysed by L-2-aminoadipate reductase: PtrM4_108130.
Step 9: L-2-Aminoadipate 6-semialdehyde <=> N6-(L-1,3-Dicarboxypropyl)-L-lysine. N6-(L-1,3-Dicarboxypropyl)-L-lysine + NADP+ + H2O <=> L-Glutamate + L-2-Aminoadipate 6-semialdehyde + NADPH + H+ (R02315, EC 1.5.1.10). Catalysed by saccharopine dehydrogenase (NADP+, L-glutamate forming): PtrM4_014470 (6339704), PtrM4_047610 (6344550).
Step 10: N6-(L-1,3-Dicarboxypropyl)-L-lysine <=> L-Lysine. N6-(L-1,3-Dicarboxypropyl)-L-lysine + NAD+ + H2O <=> L-Lysine + 2-Oxoglutarate + NADH + H+ (R00715, EC 1.5.1.7). Catalysed by saccharopine dehydrogenase (NAD+, L-lysine forming): PtrM4_120610 (6343292).

[Further reactions]
- L-Aspartate => 4-Phospho-L-aspartate. ATP + L-Aspartate <=> ADP + 4-Phospho-L-aspartate (R00480, EC 2.7.2.4). Catalysed by aspartate kinase: PtrM4_009630 (6340263).
- 4-Phospho-L-aspartate => L-Aspartate 4-semialdehyde. L-Aspartate 4-semialdehyde + Orthophosphate + NADP+ <=> 4-Phospho-L-aspartate + NADPH + H+ (R02291, EC 1.2.1.11). Catalysed by aspartate-semialdehyde dehydrogenase: PtrM4_043770 (6345289).
- L-Homoserine <=> L-Aspartate 4-semialdehyde. L-Homoserine + NAD+ <=> L-Aspartate 4-semialdehyde + NADH + H+ (R01773, EC 1.1.1.3). Catalysed by homoserine dehydrogenase: PtrM4_146480 (6346865).
- L-Homoserine <=> L-Aspartate 4-semialdehyde. L-Homoserine + NADP+ <=> L-Aspartate 4-semialdehyde + NADPH + H+ (R01775, EC 1.1.1.3). Catalysed by homoserine dehydrogenase: PtrM4_146480.

[Modules complete in this genome]
- Lysine biosynthesis, AAA pathway, 2-oxoglutarate => 2-aminoadipate => lysine (M00030)
- Lysine biosynthesis, 2-oxoglutarate => 2-oxoadipate (M00433)
